UMP biosynthesis via salvage pathway in Flavobacterium aurantiibacter

Class: Pyrimidine metabolism. Proteins placed by automatic annotation (unreviewed entries).

Sub-pathway: UMP from uridine
Step 1 of 1: uridine/cytidine kinase (EC 2.7.1.48). Genes: CHX27_04170 (A0A256A0Y3)
  uridine + ATP = UMP + ADP + H(+) [RHEA:16825]
  cytidine + ATP = CMP + ADP + H(+) [RHEA:24674]
